IMP biosynthesis via de novo pathway in Methanobrevibacter olleyae

Class: Purine metabolism. Proteins placed by automatic annotation (unreviewed entries).

Sub-pathway: 5-amino-1-(5-phospho-D-ribosyl)imidazole from N(2)-formyl-N(1)-(5-phospho-D-ribosyl)glycinamide
Step 1 of 2: phosphoribosylformylglycinamidine synthase (EC 6.3.5.3). Genes: purS (YLM1_1024, A0A126QZV8), purL (YLM1_1548, A0A126R146)
  N(2)-formyl-N(1)-(5-phospho-beta-D-ribosyl)glycinamide + L-glutamine + ATP + H2O = 2-formamido-N(1)-(5-O-phospho-beta-D-ribosyl)acetamidine + L-glutamate + ADP + phosphate + H(+) [RHEA:17129]
Step 1 of 2: phosphoribosylformylglycinamidine synthase (EC 6.3.5.3); glutaminase (EC 3.5.1.2). Genes: purQ (YLM1_1025, A0A126R0I9)
  N(2)-formyl-N(1)-(5-phospho-beta-D-ribosyl)glycinamide + L-glutamine + ATP + H2O = 2-formamido-N(1)-(5-O-phospho-beta-D-ribosyl)acetamidine + L-glutamate + ADP + phosphate + H(+) [RHEA:17129]
  L-glutamine + H2O = L-glutamate + NH4(+) [RHEA:15889]
Step 2 of 2: phosphoribosylformylglycinamidine cyclo-ligase (EC 6.3.3.1). Genes: purM (YLM1_1416, A0A126R0S7)
  2-formamido-N(1)-(5-O-phospho-beta-D-ribosyl)acetamidine + ATP = 5-amino-1-(5-phospho-beta-D-ribosyl)imidazole + ADP + phosphate + H(+) [RHEA:23032]

Sub-pathway: 5-amino-1-(5-phospho-D-ribosyl)imidazole-4-carboxylate from 5-amino-1-(5-phospho-D-ribosyl)imidazole (N5-CAIR route)
Step 2 of 2: 5-(carboxyamino)imidazole ribonucleotide mutase (EC 5.4.99.18). Genes: purE (YLM1_1643, A0A126R2B8)
  5-carboxyamino-1-(5-phospho-D-ribosyl)imidazole + H(+) = 5-amino-1-(5-phospho-D-ribosyl)imidazole-4-carboxylate [RHEA:13193]

Sub-pathway: 5-amino-1-(5-phospho-D-ribosyl)imidazole-4-carboxamide from 5-amino-1-(5-phospho-D-ribosyl)imidazole-4-carboxylate
Step 1 of 2: phosphoribosylaminoimidazolesuccinocarboxamide synthase (EC 6.3.2.6). Genes: purC (YLM1_1023, A0A126QZM6)
  5-amino-1-(5-phospho-D-ribosyl)imidazole-4-carboxylate + L-aspartate + ATP = (2S)-2-[5-amino-1-(5-phospho-beta-D-ribosyl)imidazole-4-carboxamido]succinate + ADP + phosphate + 2 H(+) [RHEA:22628]
Step 2 of 2: adenylosuccinate lyase (EC 4.3.2.2). Genes: YLM1_1839 (A0A126R2X0)
  (2S)-2-[5-amino-1-(5-phospho-beta-D-ribosyl)imidazole-4-carboxamido]succinate = 5-amino-1-(5-phospho-beta-D-ribosyl)imidazole-4-carboxamide + fumarate [RHEA:23920]
  N(6)-(1,2-dicarboxyethyl)-AMP = fumarate + AMP [RHEA:16853]

Sub-pathway: 5-formamido-1-(5-phospho-D-ribosyl)imidazole-4-carboxamide from 5-amino-1-(5-phospho-D-ribosyl)imidazole-4-carboxamide (formate route)
Step 1 of 1: formate--phosphoribosylaminoimidazolecarboxamide ligase (EC 6.3.4.23). Genes: purP (YLM1_0256, A0A126QY96)
  5-amino-1-(5-phospho-beta-D-ribosyl)imidazole-4-carboxamide + formate + ATP = 5-formamido-1-(5-phospho-D-ribosyl)imidazole-4-carboxamide + ADP + phosphate [RHEA:24836]

Sub-pathway: IMP from 5-formamido-1-(5-phospho-D-ribosyl)imidazole-4-carboxamide
Step 1 of 1: IMP cyclohydrolase (EC 3.5.4.10). Genes: purO (YLM1_1296, A0A126R0E9)
  IMP + H2O = 5-formamido-1-(5-phospho-D-ribosyl)imidazole-4-carboxamide [RHEA:18445]

Sub-pathway: N(1)-(5-phospho-D-ribosyl)glycinamide from 5-phospho-alpha-D-ribose 1-diphosphate
Step 1 of 2: amidophosphoribosyltransferase (EC 2.4.2.14). Genes: purF (YLM1_0968, A0A126R1K5)
  5-phospho-beta-D-ribosylamine + L-glutamate + diphosphate = 5-phospho-alpha-D-ribose 1-diphosphate + L-glutamine + H2O [RHEA:14905]
Step 2 of 2: phosphoribosylamine--glycine ligase (EC 6.3.4.13). Genes: purD (YLM1_1702, A0A126R2F9)
  5-phospho-beta-D-ribosylamine + glycine + ATP = N(1)-(5-phospho-beta-D-ribosyl)glycinamide + ADP + phosphate + H(+) [RHEA:17453]
